AGORA2 Eggerthella lenta AB8n2: Purine catabolism
Organism: Eggerthella lenta AB8n2
12 reactions and 24 genes.

- 5-amino-1-(5-phospho-D-ribosyl)imidazole-4-carboxylate + H+ => 5-amino-1-(5-phospho-D-ribosyl)imidazole + CO2 in the cytosol. 5aizc decarboxylase (EC 4.1.1.21), encoded by (unknown gene and (Eggerthella_lenta_AB8n2.CDS.2234 or Eggerthella_lenta_AB8n2.CDS.2234_CDS)) or (Eggerthella_lenta_AB8n2.CDS.2234 or Eggerthella_lenta_AB8n2.CDS.2234_CDS).
- 5-Hydroxyisourate + H2O <=> 5-Hydroxy-2-oxo-4-ureido-2,5-dihydro-1H-imidazole-5-carboxylate + H+ in the cytosol. 5-Hydroxyisourate amidohydrolase, encoded by Eggerthella_lenta_AB8n2.CDS.2155_CDS or Eggerthella_lenta_AB8n2.CDS.2155.
- Adenosine + H2O => Adenine + D-ribose in the cytosol. adenosine hydrolase (EC 3.2.2.8), encoded by Eggerthella_lenta_AB8n2.CDS.35_CDS or Eggerthella_lenta_AB8n2.CDS.35 or Eggerthella_lenta_AB8n2.CDS.1611_CDS or Eggerthella_lenta_AB8n2.CDS.1611.
- 2-deoxyadenosine + phosphate <=> 2-Deoxy-D-ribose 1-phosphate + Adenine in the cytosol. Purine-Nucleoside Phosphorylase (Deoxyadenosine) (EC 2.4.2.1), encoded by Eggerthella_lenta_AB8n2.CDS.2893_CDS or Eggerthella_lenta_AB8n2.CDS.2893.
- Deoxyguanosine + phosphate <=> 2-Deoxy-D-ribose 1-phosphate + Guanine in the cytosol. Purine-Nucleoside Phosphorylase (Deoxyguanosine) (EC 2.4.2.1, 2.4.2.4), encoded by Eggerthella_lenta_AB8n2.CDS.2893_CDS or Eggerthella_lenta_AB8n2.CDS.2893.
- Deoxyinosine + phosphate <=> 2-Deoxy-D-ribose 1-phosphate + Hypoxanthine in the cytosol. Purine-Nucleoside Phosphorylase (Deoxyinosine) (EC 2.4.2.1, 2.4.2.4), encoded by Eggerthella_lenta_AB8n2.CDS.2893_CDS or Eggerthella_lenta_AB8n2.CDS.2893.
- Inosine + phosphate <=> Hypoxanthine + alpha-D-Ribose 1-phosphate in the cytosol. Purine-Nucleoside Phosphorylase (Inosine) (EC 2.4.2.1, 2.4.2.15), encoded by Eggerthella_lenta_AB8n2.CDS.2893_CDS or Eggerthella_lenta_AB8n2.CDS.2893.
- Guanosine + phosphate <=> Guanine + alpha-D-Ribose 1-phosphate in the cytosol. Purine-Nucleoside Phosphorylase (Guanosine) (EC 2.4.2.1, 2.4.2.15), encoded by Eggerthella_lenta_AB8n2.CDS.2893_CDS or Eggerthella_lenta_AB8n2.CDS.2893.
- H2O + IMP => Inosine + phosphate in the cytosol. 5-Nucleotidase (IMP) (EC 3.1.3.5, 3.1.3.99), encoded by Eggerthella_lenta_AB8n2.CDS.2279 or Eggerthella_lenta_AB8n2.CDS.2279_CDS.
- 5-Ureido-4-imidazole carboxylate + H2O + 2 H+ <=> 4-Amino-5-imidazolecarboxylic acid + CO2 + Ammonium in the cytosol. 5-Ureido-4-imidazole carboxylate hydrolase, encoded by Eggerthella_lenta_AB8n2.CDS.2919 or Eggerthella_lenta_AB8n2.CDS.1916 or Eggerthella_lenta_AB8n2.CDS.939 or Eggerthella_lenta_AB8n2.CDS.1916_CDS or Eggerthella_lenta_AB8n2.CDS.2919_CDS or Eggerthella_lenta_AB8n2.CDS.939_CDS or Eggerthella_lenta_AB8n2.CDS.2909_CDS or Eggerthella_lenta_AB8n2.CDS.2909.
- H2O + Ureidoglycine <=> Ammonium + (-)-Ureidoglycolate in the cytosol. Ureidoglycine aminohydrolase (EC 3.5.3.26), encoded by Eggerthella_lenta_AB8n2.CDS.939 or Eggerthella_lenta_AB8n2.CDS.1916_CDS or Eggerthella_lenta_AB8n2.CDS.2909 or Eggerthella_lenta_AB8n2.CDS.2919_CDS or Eggerthella_lenta_AB8n2.CDS.2909_CDS or Eggerthella_lenta_AB8n2.CDS.939_CDS or Eggerthella_lenta_AB8n2.CDS.1916 or Eggerthella_lenta_AB8n2.CDS.2919.
- 5-Phospho-alpha-D-ribose 1-diphosphate + Xanthine => Diphosphate + Xanthosine 5-phosphate in the cytosol. xanthine phosphoribosyltransferase (EC 2.4.2.22, 2.4.2.8), encoded by (Eggerthella_lenta_AB8n2.CDS.1139 or Eggerthella_lenta_AB8n2.CDS.1139_CDS) or (Eggerthella_lenta_AB8n2.CDS.1215_CDS or Eggerthella_lenta_AB8n2.CDS.1215).